Organism: Solanum lycopersicum
Source: MapMan bin assignment (PLAZA 5.0)

Genes assigned to this bin (1):
- LOC101258785 (large ribosomal subunit protein bL28c)

MapMan bin: Protein biosynthesis > organelle machinery > plastidial ribosome > large ribosomal subunit proteome > component psRPL28
Identifier: 17.7.2.1.24
Parent bin: Protein biosynthesis > organelle machinery > plastidial ribosome > large ribosomal subunit proteome
